A KEGG organism pathway
Organism: Microvirga terrae (Prokaryotes > Bacteria > Alphaproteobacteria > Microvirga)
Projected from a reference pathway through KEGG orthologs, so not all of it need apply to this organism.
Only part of this genome's gene assignments is listed here.

[Reactions]
- Daidzin => Daidzein. Daidzin + H2O <=> Daidzein + beta-D-Glucose (R13051, EC 3.2.1.21). Catalysed by beta-glucosidase: HPT29_002630.
- Genistin => Genistein. Genistin + H2O <=> Genistein + beta-D-Glucose (R13052, EC 3.2.1.21). Catalysed by beta-glucosidase: HPT29_002630.
- Isoquercitrin => Quercetin. Isoquercitrin + H2O <=> Quercetin + beta-D-Glucose (R13065, EC 3.2.1.21). Catalysed by beta-glucosidase: HPT29_002630.
- Naringenin 7-O-beta-D-glucoside => Naringenin. Naringenin 7-O-beta-D-glucoside + H2O <=> Naringenin + beta-D-Glucose (R13081, EC 3.2.1.21). Catalysed by beta-glucosidase: HPT29_002630.

Name of this pathway: Degradation of flavonoids - Microvirga terrae
KEGG pathway mtez00946
Class: Metabolism > Biosynthesis of other secondary metabolites
